Organism: Cohnella xylanilytica. Proteins placed by automatic annotation (unreviewed entries).

Other members. Genes: H7B90_16790 (A0A841U421)

Pathway: acetoin degradation (ketone degradation) in Cohnella xylanilytica.
